A KEGG organism pathway
Organism: Labrenzia sp. THAF35 (Prokaryotes > Bacteria > Alphaproteobacteria > Labrenzia)
Projected from a reference pathway through KEGG orthologs, so not all of it need apply to this organism.

## Reaction sequence 1
1) Pyruvate + Thiamin diphosphate => 2-(alpha-Hydroxyethyl)thiamine diphosphate. Pyruvate + Thiamin diphosphate <=> 2-(alpha-Hydroxyethyl)thiamine diphosphate + CO2 (R00014, EC 1.2.4.1). Catalysed by pyruvate dehydrogenase E1 component subunit alpha: acoA1 (FIU93_20025); pyruvate dehydrogenase E1 component subunit beta: bfmBAB (FIU93_20030); pyruvate dehydrogenase E1 component: aceE (FIU93_25415).
2) 2-(alpha-Hydroxyethyl)thiamine diphosphate + Enzyme N6-(lipoyl)lysine <=> [Dihydrolipoyllysine-residue acetyltransferase] S-acetyldihydrolipoyllysine + Thiamin diphosphate (R03270, EC 1.2.4.1). Catalysed by pyruvate dehydrogenase E1 component subunit alpha: acoA1; pyruvate dehydrogenase E1 component subunit beta: bfmBAB; pyruvate dehydrogenase E1 component: aceE.
3) [Dihydrolipoyllysine-residue acetyltransferase] S-acetyldihydrolipoyllysine <=> Acetyl-CoA + Enzyme N6-(dihydrolipoyl)lysine. Acetyl-CoA + Enzyme N6-(dihydrolipoyl)lysine <=> CoA + [Dihydrolipoyllysine-residue acetyltransferase] S-acetyldihydrolipoyllysine (R02569, EC 2.3.1.12). Catalysed by pyruvate dehydrogenase E2 component (dihydrolipoyllysine-residue acetyltransferase): pdhC1 (FIU93_20035).
Alternative to steps 1-3: Pyruvate => Acetyl-CoA. Pyruvate + CoA + NAD+ <=> Acetyl-CoA + CO2 + NADH + H+ (R00209, EC 1.2.1.104). Catalysed by pyruvate dehydrogenase E1 component subunit alpha: acoA1; pyruvate dehydrogenase E1 component subunit beta: bfmBAB; pyruvate dehydrogenase E1 component: aceE; dihydrolipoyl dehydrogenase: lpd1 (FIU93_03425), lpd2 (FIU93_20040); pyruvate dehydrogenase E2 component (dihydrolipoyllysine-residue acetyltransferase): pdhC1.
4) Enzyme N6-(dihydrolipoyl)lysine <=> Enzyme N6-(lipoyl)lysine. Enzyme N6-(dihydrolipoyl)lysine + NAD+ <=> Enzyme N6-(lipoyl)lysine + NADH + H+ (R07618, EC 1.8.1.4). Catalysed by dihydrolipoyl dehydrogenase: lpd1, lpd2.

## Reaction sequence 2
1) (S)-Malate <=> Pyruvate + CO2. (S)-Malate + NADP+ <=> Pyruvate + CO2 + NADPH + H+ (R00216, EC 1.1.1.40). Catalysed by malate dehydrogenase (oxaloacetate-decarboxylating)(NADP+): dme (FIU93_00400), tme (FIU93_05810).
2) Pyruvate <=> Phosphoenolpyruvate. ATP + Pyruvate + Orthophosphate <=> AMP + Phosphoenolpyruvate + Diphosphate (R00206, EC 2.7.9.1). Catalysed by pyruvate, orthophosphate dikinase: ppdK (FIU93_17615).

## Further reactions
Acetyl phosphate <=> Acetate. ATP + Acetate <=> ADP + Acetyl phosphate (R00315, EC 2.7.2.1). Catalysed by acetate kinase: ackA (FIU93_02230).
Oxaloacetate <=> (S)-Malate. (S)-Malate + NAD+ <=> Oxaloacetate + NADH + H+ (R00342, EC 1.1.1.37). Catalysed by malate dehydrogenase: mdh1 (FIU93_03470).
Phosphoenolpyruvate => Pyruvate. ATP + Pyruvate <=> ADP + Phosphoenolpyruvate (R00200, EC 2.7.1.40). Catalysed by pyruvate kinase: ttuE (FIU93_10185).
Acetyl phosphate => Acetate. Acetyl phosphate + H2O <=> Acetate + Orthophosphate (R00317, EC 3.6.1.7). Catalysed by acylphosphatase: acyP (FIU93_18725).
Acetate <=> Acetyl adenylate. ATP + Acetate <=> Diphosphate + Acetyl adenylate (R00316, EC 6.2.1.1). Catalysed by acetyl-CoA synthetase: acsA1 (FIU93_06075), acsA2 (FIU93_08145), acsA3 (FIU93_08725).
Acetyl adenylate <=> Acetyl-CoA. Acetyl adenylate + CoA <=> AMP + Acetyl-CoA (R00236, EC 6.2.1.1). Catalysed by acetyl-CoA synthetase: acsA1, acsA2, acsA3.
Acetyl-CoA => Acetoacetyl-CoA. 2 Acetyl-CoA <=> CoA + Acetoacetyl-CoA (R00238, EC 2.3.1.9). Catalysed by acetyl-CoA C-acetyltransferase: pcaF1 (FIU93_01705), thlA1 (FIU93_05105), phbA (FIU93_06615), bktB (FIU93_14180), fadA (FIU93_27950), thlA2 (FIU93_29195).
Acetyl-CoA => (S)-Malate. (S)-Malate + CoA <=> Acetyl-CoA + H2O + Glyoxylate (R00472, EC 2.3.3.9). Catalysed by malate synthase: glcB (FIU93_28570).
Pyruvate => Oxaloacetate. ATP + Pyruvate + HCO3- <=> ADP + Orthophosphate + Oxaloacetate (R00344, EC 6.4.1.1). Catalysed by pyruvate carboxylase: cfiB (FIU93_07310).
Acetyl-CoA => Malonyl-CoA. ATP + Acetyl-CoA + HCO3- <=> ADP + Orthophosphate + Malonyl-CoA (R00742, EC 6.4.1.2). Catalysed by acetyl-CoA carboxylase, biotin carboxylase subunit: accC (FIU93_19140); acetyl-CoA carboxylase carboxyl transferase subunit alpha: accA1 (FIU93_08220); acetyl-CoA carboxylase carboxyl transferase subunit beta: accD1 (FIU93_05775); acetyl-CoA carboxylase biotin carboxyl carrier protein: accB (FIU93_19145).
Acetyl-CoA <=> Acetate. Acetyl-CoA + Propanoate <=> Acetate + Propanoyl-CoA (R00928, EC 2.8.3.1). Catalysed by propionate CoA-transferase: ydiF (FIU93_08825).
Acetyl-CoA => alpha-Isopropylmalate. alpha-Isopropylmalate + CoA <=> Acetyl-CoA + 3-Methyl-2-oxobutanoic acid + H2O (R01213, EC 2.3.3.13). Catalysed by 2-isopropylmalate synthase: leuA1 (FIU93_15070), leuA2 (FIU93_24100).
(R)-Lactate => Pyruvate. (R)-Lactate + 2 Ferricytochrome c <=> Pyruvate + 2 Ferrocytochrome c + 2 H+ (R00197, EC 1.1.2.4). Catalysed by D-lactate dehydrogenase (cytochrome): FIU93_14950.
Oxaloacetate <=> Phosphoenolpyruvate. ATP + Oxaloacetate <=> ADP + Phosphoenolpyruvate + CO2 (R00341, EC 4.1.1.49). Catalysed by phosphoenolpyruvate carboxykinase (ATP): pckA (FIU93_03315).
Phosphoenolpyruvate => Pyruvate. Nucleoside triphosphate + Pyruvate <=> NDP + Phosphoenolpyruvate (R02320, EC 2.7.1.40). Catalysed by pyruvate kinase: ttuE.
(S)-Malate <=> Fumarate. (S)-Malate <=> Fumarate + H2O (R01082, EC 4.2.1.2). Catalysed by fumarate hydratase, class I: fumA (FIU93_22300); fumarate hydratase, class II: fumC (FIU93_19620).
(S)-Lactate => Pyruvate. (S)-Lactate + 2 Ferricytochrome c <=> Pyruvate + 2 Ferrocytochrome c + 2 H+ (R00196, EC 1.1.2.3). Catalysed by L-lactate dehydrogenase (cytochrome): lldD (FIU93_01160).
Acetaldehyde <=> Acetate. Acetaldehyde + NAD+ + H2O <=> Acetate + NADH + H+ (R00710, EC 1.2.1.3). Catalysed by aldehyde dehydrogenase (NAD+): gbsA2 (FIU93_09255), ald2 (FIU93_16680), betB3 (FIU93_25300), gbsA3 (FIU93_28555).
Acetaldehyde <=> Acetate. Acetaldehyde + NADP+ + H2O <=> Acetate + NADPH + H+ (R00711, EC 1.2.1.-). Catalysed by aldehyde dehydrogenase: acoD (FIU93_00540).
Ethanol <=> Acetaldehyde. Ethanol + NAD+ <=> Acetaldehyde + NADH + H+ (R00754, EC 1.1.1.1). Catalysed by S-(hydroxymethyl)glutathione dehydrogenase / alcohol dehydrogenase: flhA3 (FIU93_22010).
(R)-S-Lactoylglutathione => (R)-Lactate. (R)-S-Lactoylglutathione + H2O <=> Glutathione + (R)-Lactate (R01736, EC 3.1.2.6). Catalysed by hydroxyacylglutathione hydrolase: gloB2 (FIU93_06520), FIU93_13385.
(R)-Lactaldehyde <=> Methylglyoxal. (R)-Lactaldehyde + NAD+ <=> Methylglyoxal + NADH + H+ (R02527, EC 1.1.1.79). Catalysed by glyoxylate/hydroxypyruvate reductase: ghrA (FIU93_10875).
(R)-S-Lactoylglutathione <=> Methylglyoxal. (R)-S-Lactoylglutathione <=> Glutathione + Methylglyoxal (R02530, EC 4.4.1.5). Catalysed by lactoylglutathione lyase: gloA1 (FIU93_15825), FIU93_17010, gloA2 (FIU93_21765).

This pathway is Pyruvate metabolism - Labrenzia sp. THAF35.
KEGG pathway labt00620
Class: Metabolism > Carbohydrate metabolism

## Modules complete in this genome
Pyruvate oxidation, pyruvate => acetyl-CoA (M00307)
CAM (Crassulacean acid metabolism), light (M00169)
